Other glycan degradation - Salipaludibacillus sp. LMS25
KEGG pathway slms00511
Organism: Salipaludibacillus sp. LMS25 (Prokaryotes > Bacteria > Bacilli > Salipaludibacillus)
Projected from a reference pathway through KEGG orthologs, so not all of it need apply to this organism.
Class: Metabolism > Glycan biosynthesis and metabolism

Genes:
  MM221_12900: alpha-mannosidase [K01191; EC 3.2.1.24]
  MM221_12910: alpha-mannosidase [K01191; EC 3.2.1.24]
